EMBL GEMs Caballeronia sordidicola: Phosphate and sulfur
Organism: Caballeronia sordidicola
7 reactions and 1 gene.
The model file names no subsystems; reactions are grouped by the subsystem or pathway that their identifiers have in BiGG, VMH, KEGG or MetaCyc, so a group may be only a fragment of its pathway.

1. FMN dependent monooxygenase  ethanesulfonate (FDMO1)
   O2 + Ethanesulfonate + Flavin mononucleotide reduced -> Acetaldehyde + FMN + H+ + H2O + Sulfite  (cytosol)
   Genes: WP_060856689.1

2. FmnRD dependent monooxygenase  methanesulfonate (FDMO_1)
   Methanesulfonate + O2 + Flavin mononucleotide reduced -> Formaldehyde + FMN + H+ + H2O + Sulfite  (cytosol)
   Genes: WP_060856689.1

3. FMN dependent monooxygenase  butanesulfonate (FDMO2_1)
   O2 + Butanesulfonate + Flavin mononucleotide reduced -> Butanal + FMN + H+ + H2O + Sulfite  (cytosol)
   Genes: WP_060856689.1

4. FMN dependent monooxygenase  hexanesulfonate (FDMO3_1)
   O2 + Flavin mononucleotide reduced + Hexanesulfonate -> FMN + H+ + H2O + Sulfite + Hexanal  (cytosol)
   Genes: WP_060856689.1

5. FMN dependent monooxygenase  taurine (FDMO4_1)
   O2 + Taurine + Flavin mononucleotide reduced -> FMN + H+ + H2O + Sulfite + Aminoacetaldehyde  (cytosol)
   Genes: WP_060856689.1

6. FMN dependent monooxygenase  sulfoacetate (FDMO5_1)
   O2 + Flavin mononucleotide reduced + Sulfoacetate -> FMN + Glyoxylate + H+ + H2O + Sulfite  (cytosol)
   Genes: WP_060856689.1

7. FMN dependent monooxygenase  isethionate (FDMO6_1)
   O2 + Flavin mononucleotide reduced + Isethionate -> FMN + Glycolaldehyde + H+ + H2O + Sulfite  (cytosol)
   Genes: WP_060856689.1